Pathway: Chemokine signaling pathway - Oryx dammah (scimitar-horned oryx)
KEGG pathway oda04062
Organism: Oryx dammah (scimitar-horned oryx) (Eukaryotes > Animals > Mammals > Artiodactyla)
Genes are placed on KEGG's reference pathway by orthology. The organism may not use every step.
Class: Organismal Systems > Immune system

Interactions and regulation (reference wiring, genes placed by orthology):
- PPBP group (PPBP, CXCL8, CXCL9, CXCL10, CXCL11, CXCL12, CXCL13, CXCL16, CXCL14, CX3CL1, CCL1, CCL5, CCL16, CCL20, CCL22, CCL24, CCL25, CCL26, CCL28, 120861435 [CXCL1_2_3], 120861436 [CXCL1_2_3], 120861437 [CXCL1_2_3], 120861431 [CXCL5_6], 120861434 [PF4], 120866356 [CCL2], 120866382 [CCL3], 120866386 [CCL3], 120866388 [CCL4], 120866358 [CCL8], 120866381 [CCL14], 120866380 [CCL15_23], 120860324 [CCL19], 120866577 [CCL27]) activates CXCR1 group (CXCR1, CXCR3, CXCR4, CXCR5, CXCR6, XCR1, CX3CR1, CCR8, CCR6, CCR9, CCR4, CCR7, CCR2, CCR3, CCR10, 120854388 [CXCR2], 120868161 [CCR5]) by binding.
- CXCR1 group activates JAK2/JAK3/120860228 [JAK2] and GNAI3/GNAI2/GNAI1.
- CXCR1 group is linked to GNAQ (relation type not given).
- JAK2/JAK3/120860228 [JAK2] activates STAT1 group (STAT1, STAT2, STAT3, 120867075 [STAT5B]) by phosphorylation.
- GNAI3/GNAI2/GNAI1 inhibits ADCY1 group (ADCY1, ADCY2, ADCY3, ADCY4, ADCY5, ADCY7, ADCY8, ADCY9, 120858160 [ADCY6], 120861292 [ADCY6]).
- GNAI3/GNAI2/GNAI1 activates LYN group (LYN, HCK, FGR, SRC).
- GNAI3/GNAI2/GNAI1 dissociates from GNB1 group (GNB1, GNB2, GNB3, GNB4, GNB5, GNG2, GNG3, GNG5, GNG7, GNG10, GNG11, GNG12, GNG14, GNG13, GNGT1, GNGT2, 120860493 [GNG4], 120865418 [GNG4]).
- ADCY1 group activates PRKACB/PRKACA via 3',5'-Cyclic AMP.
- GNB1 group activates PREX1, PIK3CB group (PIK3CB, PIK3CA, PIK3CD, PIK3R2, PIK3R1, 120856226 [PIK3R1_2_3]) and PLCB2 group (PLCB2, PLCB4, PLCB1, PLCB3, PLCG1, PLCG2).
- PIK3CB group indirectly activates HRAS/KRAS/NRAS and PRKCZ.
- PIK3CB group activates AKT2/AKT1/AKT3 and PREX1 via Phosphatidylinositol-3,4,5-trisphosphate.
- PIK3CB group activates ITK.
- PIK3CB group activates PTK2 by phosphorylation.
- PRKCZ activates MAPK1/MAPK3/120882996 [ERK].
- HRAS/KRAS/NRAS activates RAF1/BRAF.
- RAF1/BRAF activates MAP2K1/120860906 [MAP2K1] by phosphorylation.
- MAP2K1/120860906 [MAP2K1] activates MAPK1/MAPK3/120882996 [ERK] by phosphorylation.
- PREX1 activates RAC1 group (RAC1, RAC3, 120858556 [RAC2], 120861180 [RAC2]).
- RAC1 group indirectly activates PAK1.
- AKT2/AKT1/AKT3 acts indirectly on CHUK/IKBKB/IKBKG (phosphorylation).
- AKT2/AKT1/AKT3 inhibits GSK3A/GSK3B and FOXO3 by phosphorylation.
- CHUK/IKBKB/IKBKG phosphorylates NFKBIA/NFKBIB.
- NFKBIA/NFKBIB dissociates from NFKB1/RELA.
- ITK activates VAV2/VAV3/VAV1.
- VAV2/VAV3/VAV1 activates RAC1 group and RHOA.
- VAV2/VAV3/VAV1 indirectly activates CDC42.
- CDC42 activates PAK1, WAS and the complex of PARD3 + PRKCZ + TIAM1.
- RHOA activates ROCK1/ROCK2.
- PTK2 activates PXN by phosphorylation.
- PTK2 binds BCAR1.
- BCAR1 binds CRK/CRKL.
- PLCB2 group activates D-myo-Inositol 1,4,5-trisphosphate.
- PLCB2 group activates PRKCB/PRKCD via Diacylglycerol.
- PRKCB/PRKCD indirectly activates NCF1 and 120860357 [PTK2B]/120866066 [PTK2B].
- 120860357 [PTK2B]/120866066 [PTK2B] activates the complex of PTK2 + CRK/CRKL + BCAR1 + PXN.
- LYN group activates SHC1 group (SHC1, SHC2, SHC3, SHC4) and ITK.
- LYN group activates PIK3CB group, the complex of DOCK2 + ELMO1, 120860357 [PTK2B]/120866066 [PTK2B] and PTK2 by phosphorylation.
- LYN group is linked to PIK3CG/PIK3R5/PIK3R6 (relation type not given).
- SHC1 group binds GRB2.
- GRB2 binds SOS1/SOS2.
- SOS1/SOS2 indirectly activates HRAS/KRAS/NRAS.
- PIK3CG/PIK3R5/PIK3R6 is linked to Phosphatidylinositol-3,4,5-trisphosphate (relation type not given).
- PIK3CG/PIK3R5/PIK3R6 is linked to ITK, PTK2, HRAS/KRAS/NRAS and PRKCZ (relation type not given).
- The complex of DOCK2 + ELMO1 activates RAC1 group.
- 120860357 [PTK2B]/120866066 [PTK2B] binds PXN and CRK/CRKL.
- GNAQ is linked to PLCB2 group (relation type not given).
- GRK7 group (GRK7, GRK1, GRK3, GRK2, GRK4, GRK6, GRK5) phosphorylates CXCR1 group.
- TIAM1 activates RAC1 group.
- ARRB2/ARRB1 binds CXCR1 group.
- Diacylglycerol indirectly activates RASGRP2.
- RASGRP2 activates RAP1A/RAP1B.
- RAP1A/RAP1B indirectly activates CDC42.
- Calcium cation indirectly activates RASGRP2.
- Calcium cation activates PRKCB/PRKCD.

Genes:
- GRK7 (120858114): rhodopsin kinase GRK7 [K00909; EC 2.7.11.14]
- GRK1 (120883389): rhodopsin kinase GRK1 [K00909; EC 2.7.11.14]
- GRK3 (120871211): beta-adrenergic receptor kinase 2 [K00910; EC 2.7.11.15]
- GRK2 (120874764): beta-adrenergic receptor kinase 1 [K00910; EC 2.7.11.15]
- PIK3CB (120857849): phosphatidylinositol 4,5-bisphosphate 3-kinase catalytic subunit beta isoform [K00922; EC 2.7.1.153]
- PIK3CA (120871400): phosphatidylinositol 4,5-bisphosphate 3-kinase catalytic subunit alpha isoform [K00922; EC 2.7.1.153]
- PIK3CD (120880186): phosphatidylinositol 4,5-bisphosphate 3-kinase catalytic subunit delta isoform isoform X1 [K00922; EC 2.7.1.153]
- PLCG1 (120869330): 1-phosphatidylinositol 4,5-bisphosphate phosphodiesterase gamma-1 isoform X1 [K01116; EC 3.1.4.11]
- BAD (120874698): Bcl-2-antagonist of cell death [K02158]
- NFKB1 (120861869): nuclear factor NF-kappa-B p105 subunit isoform X1 [K02580]
- NFKBIB (120872421): NF-kappa-B inhibitor beta [K02581]
- 120856226: phosphatidylinositol 3-kinase regulatory subunit gamma [K02649]
- PIK3R2 (120864210): phosphatidylinositol 3-kinase regulatory subunit beta isoform X1 [K02649]
- PIK3R1 (120879604): phosphatidylinositol 3-kinase regulatory subunit alpha isoform X1 [K02649]
- HRAS (120874214): GTPase HRas isoform X1 [K02833]
- GSK3B (120871233): glycogen synthase kinase-3 beta isoform X1 [K03083; EC 2.7.11.26]
- SOS1 (120851694): son of sevenless homolog 1 isoform X1 [K03099]
- SOS2 (120853124): son of sevenless homolog 2 [K03099]
- CXCR1 (120854387): C-X-C chemokine receptor type 1 [K04175]
- CCR2 (120868160): C-C chemokine receptor type 2 [K04177]
- CCR3 (120868159): C-C chemokine receptor type 3 [K04178]
- CCR4 (120867864): C-C chemokine receptor type 4 [K04179]
- 120868161: C-C chemokine receptor type 5 [K04180]
- CCR6 (120862998): C-C chemokine receptor type 6 [K04181]
- CCR7 (120867189): C-C chemokine receptor type 7 [K04182]
- CCR8 (120867799): C-C chemokine receptor type 8 [K04183]
- CCR9 (120868451): C-C chemokine receptor type 9 [K04184]
- CCR10 (120867127): C-C chemokine receptor type 10 [K04185]
- CXCR3 (120881988): C-X-C chemokine receptor type 3 [K04188]
- CXCR4 (120854493): C-X-C chemokine receptor type 4 [K04189]
- CXCR5 (120876356): C-X-C chemokine receptor type 5 [K04190]
- CXCR6 (120868154): C-X-C chemokine receptor type 6 [K04191]
- CX3CR1 (120867803): CX3C chemokine receptor 1 [K04192]
- XCR1 (120868155): XC chemokine receptor 1 [K04193]
- PARD3 (120869241): partitioning defective 3 homolog isoform X1 [K04237]
- PRKACB (120856949): cAMP-dependent protein kinase catalytic subunit beta isoform X1 [K04345; EC 2.7.11.11]
- PRKACA (120864090): cAMP-dependent protein kinase catalytic subunit alpha [K04345; EC 2.7.11.11]
- GNG12 (120857016): guanine nucleotide-binding protein G(I)/G(S)/G(O) subunit gamma-12 [K04347]
- GNG14 (120864061): putative guanine nucleotide-binding protein G(I)/G(S)/G(O) subunit gamma-14 [K04347]
- RAP1A (120856682): ras-related protein Rap-1A [K04353]
- GRB2 (120866765): growth factor receptor-bound protein 2 [K04364]
- BRAF (120877657): serine/threonine-protein kinase B-raf isoform X1 [K04365; EC 2.7.11.1]
- RAF1 (120868108): RAF proto-oncogene serine/threonine-protein kinase isoform X1 [K04366; EC 2.7.11.1]
- MAP2K1 (120852527): dual specificity mitogen-activated protein kinase kinase 1 isoform X1 [K04368; EC 2.7.12.2]
- 120860906: dual specificity mitogen-activated protein kinase kinase 1 isoform X1 [K04368; EC 2.7.12.2]
- MAPK1 (120871418): mitogen-activated protein kinase 1 [K04371; EC 2.7.11.24]
- MAPK3 (120876943): mitogen-activated protein kinase 3 [K04371; EC 2.7.11.24]
- 120882996: mitogen-activated protein kinase 1-like [K04371; EC 2.7.11.24]
- RAC1 (120856144): ras-related C3 botulinum toxin substrate 1 [K04392]
- CDC42 (120855017): cell division control protein 42 homolog isoform X1 [K04393]
- PAK1 (120874285): serine/threonine-protein kinase PAK 1 [K04409; EC 2.7.11.1]
- CRK (120866233): adapter molecule crk isoform X1 [K04438]
- CRKL (120871323): crk-like protein [K04438]
- ARRB2 (120866097): beta-arrestin-2 isoform X1 [K04439]
- ARRB1 (120876768): beta-arrestin-1 isoform X1 [K04439]
- 120860228: tyrosine-protein kinase JAK2-like isoform X1 [K04447; EC 2.7.10.2]
- JAK2 (120865363): tyrosine-protein kinase JAK2 isoform X1 [K04447; EC 2.7.10.2]
- AKT2 (120872394): RAC-beta serine/threonine-protein kinase isoform X1 [K04456; EC 2.7.11.1]
- AKT1 (120875130): RAC-alpha serine/threonine-protein kinase [K04456; EC 2.7.11.1]
- AKT3 (120880303): RAC-gamma serine/threonine-protein kinase isoform X1 [K04456; EC 2.7.11.1]
- CHUK (120873530): inhibitor of nuclear factor kappa-B kinase subunit alpha isoform X1 [K04467; EC 2.7.11.10]
- RHOA (120868267): transforming protein RhoA [K04513]
- ROCK1 (120881120): rho-associated protein kinase 1 [K04514; EC 2.7.11.39]
- GNB1 (120880626): guanine nucleotide-binding protein G(I)/G(S)/G(T) subunit beta-1 [K04536]
- GNB2 (120879254): guanine nucleotide-binding protein G(I)/G(S)/G(T) subunit beta-2 [K04537]
- GNB4 (120871461): guanine nucleotide-binding protein subunit beta-4 [K04538]
- GNB5 (120853003): guanine nucleotide-binding protein subunit beta-5 isoform X1 [K04539]
- GNG3 (120874576): guanine nucleotide-binding protein G(I)/G(S)/G(O) subunit gamma-3 [K04540]
- 120860493: guanine nucleotide-binding protein G(I)/G(S)/G(O) subunit gamma-4 [K04541]
- 120865418: guanine nucleotide-binding protein G(I)/G(S)/G(O) subunit gamma-4 [K04541]
- GNG5 (120856943): guanine nucleotide-binding protein G(I)/G(S)/G(O) subunit gamma-5 [K04542]
- GNG7 (120864776): guanine nucleotide-binding protein G(I)/G(S)/G(O) subunit gamma-7 [K04543]
- GNG10 (120863079): guanine nucleotide-binding protein G(I)/G(S)/G(O) subunit gamma-10 [K04545]
- GNG11 (120877950): guanine nucleotide-binding protein G(I)/G(S)/G(O) subunit gamma-11 [K04546]
- GNG13 (120855448): guanine nucleotide-binding protein G(I)/G(S)/G(O) subunit gamma-13 [K04547]
- GNGT1 (120877949): guanine nucleotide-binding protein G(T) subunit gamma-T1 [K04548]
- GNGT2 (120867306): guanine nucleotide-binding protein G(I)/G(S)/G(O) subunit gamma-T2 [K04549]
- GNAI3 (120856729): guanine nucleotide-binding protein G(i) subunit alpha-3 [K04630]
- GNAI2 (120868293): guanine nucleotide-binding protein G(i) subunit alpha-2 [K04630]
- GNAI1 (120878127): guanine nucleotide-binding protein G(i) subunit alpha-1 [K04630]
- GNAQ (120875860): guanine nucleotide-binding protein G(q) subunit alpha [K04634]
- STAT3 (120867076): signal transducer and activator of transcription 3 isoform X1 [K04692]
- NFKBIA (120875083): NF-kappa-B inhibitor alpha [K04734]
- RELA (120874649): transcription factor p65 [K04735]
- 120854388: C-X-C chemokine receptor type 2 [K05050]
- 120861434: platelet factor 4 [K05407]
- 120866382: regakine-1-like [K05408]
- 120866386: C-C motif chemokine 3-like [K05408]
- CXCL9 (120861458): C-X-C motif chemokine 9 [K05416]
- 120861435: growth-regulated protein homolog gamma-like [K05505]
- 120861436: growth-regulated alpha protein [K05505]
- 120861437: growth-regulated alpha protein-like [K05505]
- 120861431: C-X-C motif chemokine 5/6 [K05506]
- CX3CL1 (120873145): fractalkine isoform X1 [K05508]
- 120866380: C-C motif chemokine 15/23 [K05511]
- 120860324: C-C motif chemokine 19-like [K05512]
- CCL28 (120879438): C-C motif chemokine 28 [K05513]
- CCL1 (120866359): C-C motif chemokine 1 [K05514]
- SRC (120868632): proto-oncogene tyrosine-protein kinase Src [K05704; EC 2.7.10.2]
- PTK2 (120878853): focal adhesion kinase 1 isoform X1 [K05725; EC 2.7.10.2]
- BCAR1 (120872852): breast cancer anti-estrogen resistance protein 1 isoform X1 [K05726]
- VAV2 (120852164): guanine nucleotide exchange factor VAV [K05730]
- VAV3 (120856763): guanine nucleotide exchange factor VAV [K05730]
- VAV1 (120864898): guanine nucleotide exchange factor VAV [K05730]
- TIAM1 (120854116): T-lymphoma invasion and metastasis-inducing protein 1 [K05731]
- WAS (120882095): wiskott-Aldrich syndrome protein [K05747]
- PXN (120871148): paxillin [K05760]
- LYN (120878587): tyrosine-protein kinase Lyn isoform X1 [K05854; EC 2.7.10.2]
- PLCB2 (120853216): 1-phosphatidylinositol 4,5-bisphosphate phosphodiesterase beta-2 isoform X1 [K05858; EC 3.1.4.11]
- PLCB4 (120869193): 1-phosphatidylinositol 4,5-bisphosphate phosphodiesterase beta-4 isoform X1 [K05858; EC 3.1.4.11]
- PLCB1 (120869195): 1-phosphatidylinositol 4,5-bisphosphate phosphodiesterase beta-1 isoform X1 [K05858; EC 3.1.4.11]
- PLCB3 (120874626): 1-phosphatidylinositol 4,5-bisphosphate phosphodiesterase beta-3 [K05858; EC 3.1.4.11]
- PLCG2 (120873247): 1-phosphatidylinositol 4,5-bisphosphate phosphodiesterase gamma-2 [K05859; EC 3.1.4.11]
- 120860357: protein-tyrosine kinase 2-beta isoform X1 [K05871; EC 2.7.10.2]
- 120866066: protein-tyrosine kinase 2-beta isoform X1 [K05871; EC 2.7.10.2]
- PRKCD (120868385): protein kinase C delta type isoform X1 [K06068; EC 2.7.11.13]
- SHC1 (120855734): SHC-transforming protein 1 [K06279]
- IKBKB (120865846): inhibitor of nuclear factor kappa-B kinase subunit beta isoform X1 [K07209; EC 2.7.11.10]
- IKBKG (120881825): NF-kappa-B essential modulator isoform X1 [K07210]
- ITK (120864388): tyrosine-protein kinase ITK\/TSK [K07363; EC 2.7.10.2]
- GNB3 (120858736): guanine nucleotide-binding protein G(I)/G(S)/G(T) subunit beta-3 [K07825]
- GNG2 (120853103): guanine nucleotide-binding protein G(I)/G(S)/G(O) subunit gamma-2 [K07826]
- KRAS (120858492): GTPase KRas isoform X1 [K07827]
- NRAS (120856043): GTPase NRas [K07828]
- RAP1B (120857713): ras-related protein Rap-1b [K07836]
- 120858556: ras-related C3 botulinum toxin substrate 2 [K07860]
- 120861180: ras-related C3 botulinum toxin substrate 2 [K07860]
- RAC3 (120866883): ras-related C3 botulinum toxin substrate 3 isoform X1 [K07861]
- NCF1 (120878158): neutrophil cytosol factor 1 [K08011]
- ADCY1 (120877473): adenylate cyclase type 1 [K08041; EC 4.6.1.1]
- ADCY2 (120879368): adenylate cyclase type 2 [K08042; EC 4.6.1.1]
- ADCY3 (120851596): adenylate cyclase type 3 isoform X1 [K08043; EC 4.6.1.1]
- ADCY4 (120853482): adenylate cyclase type 4 [K08044; EC 4.6.1.1]
- ADCY5 (120870754): adenylate cyclase type 5 [K08045; EC 4.6.1.1]
- 120858160: adenylate cyclase 6 [K08046; EC 4.6.1.1]
- 120861292: adenylate cyclase 6 [K08046; EC 4.6.1.1]
- ADCY7 (120872811): adenylate cyclase type 7 isoform X1 [K08047; EC 4.6.1.1]
- ADCY8 (120878868): adenylate cyclase type 8 isoform X1 [K08048; EC 4.6.1.1]
- ADCY9 (120874335): adenylate cyclase type 9 [K08049; EC 4.6.1.1]
- GRK4 (120861817): G protein-coupled receptor kinase 4 isoform X1 [K08291; EC 2.7.11.16]
- GRK6 (120863852): G protein-coupled receptor kinase 6 isoform X1 [K08291; EC 2.7.11.16]
- GRK5 (120873864): G protein-coupled receptor kinase 5 [K08291; EC 2.7.11.16]
- GSK3A (120872406): glycogen synthase kinase-3 alpha isoform X1 [K08822; EC 2.7.11.26]
- FGR (120855129): tyrosine-protein kinase Fgr [K08891; EC 2.7.10.2]
- HCK (120868750): tyrosine-protein kinase HCK [K08893; EC 2.7.10.2]
- FOXO3 (120862529): forkhead box protein O3 [K09408]
- PPBP (120861432): platelet basic protein [K10029]
- CXCL8 (120861430): interleukin-8 [K10030]
- CXCL12 (120865492): C-X-C motif chemokine 12 [K10031]
- CXCL13 (120861480): C-X-C motif chemokine 13 [K10032]
- CXCL14 (120863636): C-X-C motif chemokine 14 [K10033]
- CXCL16 (120866099): C-X-C motif chemokine 16 [K10035]
- JAK3 (120864206): tyrosine-protein kinase JAK3 [K11218; EC 2.7.10.2]
- STAT1 (120854684): signal transducer and activator of transcription 1-alpha/beta [K11220]
- STAT2 (120857446): signal transducer and activator of transcription 2 [K11221]
- 120867075: signal transducer and activator of transcription 5B isoform X1 [K11224]
- RASGRP2 (120874643): RAS guanyl-releasing protein 2 [K12361]
- PREX1 (120869421): phosphatidylinositol-3,4,5-trisphosphate-dependent Rac exchanger 1 protein [K12365]
- ELMO1 (120877792): engulfment and cell motility protein 1 isoform X1 [K12366]
- DOCK2 (120879696): dedicator of cytokinesis protein 2 [K12367]
- CCL5 (120866379): C-C motif chemokine 5 [K12499]
- CXCL10 (120861459): C-X-C motif chemokine 10 [K12671]
- CXCL11 (120861460): C-X-C motif chemokine 11 [K12672]
- 120866388: C-C motif chemokine 4 [K12964]
- CCL25 (120863890): C-C motif chemokine 25 [K13072]
- 120866356: C-C motif chemokine 2 [K14624]
- CCL20 (120854435): C-C motif chemokine 20 [K14625]
- 120866358: C-C motif chemokine 8 [K16596]
- 120866577: C-C motif chemokine 27-like [K16598]
- ROCK2 (120851858): rho-associated protein kinase 2 isoform X1 [K17388; EC 2.7.11.39]
- SHC2 (120864498): SHC-transforming protein 2 [K17447]
- SHC3 (120861915): SHC-transforming protein 3 [K17448]
- SHC4 (120852962): SHC-transforming protein 4 [K17449]
- PRKCZ (120880614): protein kinase C zeta type isoform X1 [K18952; EC 2.7.11.13]
- PRKCB (120876193): protein kinase C beta type isoform X1 [K19662; EC 2.7.11.13]
- 120866381: C-C motif chemokine 14 [K21092]
- CCL16 (120866383): C-C motif chemokine 16 [K21093]
- CCL22 (120873146): C-C motif chemokine 22 [K21095]
- CCL26 (120878601): C-C motif chemokine 26 [K21096]
- CCL24 (120878609): C-C motif chemokine 24 [K21097]
- PIK3CG (120878175): phosphatidylinositol 4,5-bisphosphate 3-kinase catalytic subunit gamma isoform [K21289; EC 2.7.1.153]
- PIK3R5 (120865992): phosphoinositide 3-kinase regulatory subunit 5 isoform X1 [K21290]
- PIK3R6 (120865994): phosphoinositide 3-kinase regulatory subunit 6 [K21290]
